Benzoate degradation - Thermococcus kodakarensis
KEGG pathway tko00362
Organism: Thermococcus kodakarensis (Prokaryotes > Archaea > Methanobacteriota > Thermococcus)
The steps and any description are KEGG's general ones. This genome's genes are matched to them by orthology.
Class: Metabolism > Xenobiotics biodegradation and metabolism

Reactions
  Acetoacetyl-CoA => Acetyl-CoA. 2 Acetyl-CoA <=> CoA + Acetoacetyl-CoA (R00238, EC 2.3.1.9). Catalysed by acetyl-CoA C-acetyltransferase: TK0180.
  Glutaconyl-1-CoA => Crotonoyl-CoA. Glutaconyl-1-CoA <=> Crotonoyl-CoA + CO2 (R03028, EC 1.3.8.6, 7.2.4.5). Catalysed by carboxybiotin decarboxylase: TK1625; glutaconyl-CoA/methylmalonyl-CoA decarboxylase subunit gamma: TK1624; glutaconyl-CoA/methylmalonyl-CoA decarboxylase subunit delta: TK1623.
